A KEGG organism pathway
Organism: Paludibaculum fermentans (Prokaryotes > Bacteria > Acidobacteriota > Paludibaculum)
Genes are placed on KEGG's reference pathway by orthology. The organism may not use every step.

Reaction sequence 1
Step 1: UMP <=> UDP. ATP + UMP <=> ADP + UDP (R00158, EC 2.7.4.22). Catalysed by uridylate kinase: IRI77_17180.
Step 2: UDP <=> UTP. ATP + UDP <=> ADP + UTP (R00156, EC 2.7.4.6). Catalysed by nucleoside-diphosphate kinase: ndk (IRI77_02985).
Step 3: UTP => CTP. ATP + UTP + Ammonia <=> ADP + Orthophosphate + CTP (R00571, EC 6.3.4.2). Catalysed by CTP synthase: IRI77_28015. Alternatively: ATP + UTP + L-Glutamine + H2O <=> ADP + Orthophosphate + CTP + L-Glutamate (R00573, EC 6.3.4.2). Catalysed by CTP synthase: IRI77_28015.
Step 4: CTP <=> CDP. ATP + CDP <=> ADP + CTP (R00570, EC 2.7.4.6). Catalysed by nucleoside-diphosphate kinase: ndk.

Reaction sequence 2
Step 1: L-Glutamine => Carbamoyl phosphate. 2 ATP + L-Glutamine + HCO3- + H2O <=> 2 ADP + Orthophosphate + L-Glutamate + Carbamoyl phosphate (R00575, EC 6.3.5.5). Catalysed by carbamoyl-phosphate synthase large subunit: carB (IRI77_10240); carbamoyl-phosphate synthase small subunit: carA (IRI77_10235).
Step 2: Carbamoyl phosphate => N-Carbamoyl-L-aspartate. Carbamoyl phosphate + L-Aspartate <=> Orthophosphate + N-Carbamoyl-L-aspartate (R01397, EC 2.1.3.2). Catalysed by aspartate carbamoyltransferase catalytic subunit: IRI77_18105.
Step 3: N-Carbamoyl-L-aspartate <=> (S)-Dihydroorotate. (S)-Dihydroorotate + H2O <=> N-Carbamoyl-L-aspartate (R01993, EC 3.5.2.3). Catalysed by dihydroorotase: IRI77_00015, IRI77_08265, IRI77_18100.
Step 4: (S)-Dihydroorotate <=> Orotate. (S)-Dihydroorotate + Fumarate <=> Orotate + Succinate (R01867, EC 1.3.98.1). Catalysed by dihydroorotate dehydrogenase (fumarate): IRI77_26680. Alternatively: (S)-Dihydroorotate + NAD+ <=> Orotate + H+ + NADH (R01869, EC 1.3.1.14). Catalysed by dihydroorotate dehydrogenase (NAD+) catalytic subunit: IRI77_17075.
Step 5: Orotate + 5-Phospho-alpha-D-ribose 1-diphosphate <=> Orotidine 5'-phosphate. Orotidine 5'-phosphate + Diphosphate <=> Orotate + 5-Phospho-alpha-D-ribose 1-diphosphate (R01870, EC 2.4.2.10). Catalysed by orotate phosphoribosyltransferase: IRI77_04025, IRI77_18785.
Step 6: Orotidine 5'-phosphate => UMP. Orotidine 5'-phosphate <=> UMP + CO2 (R00965, EC 4.1.1.23). Catalysed by orotidine-5'-phosphate decarboxylase: pyrF (IRI77_36925).

Reaction sequence 3 (genes listed for only part of it)
Step 1: UDP => dUDP. dUDP + Thioredoxin disulfide + H2O <=> Thioredoxin + UDP (R02018, EC 1.17.4.1). Catalysed by ribonucleoside-diphosphate reductase alpha chain: IRI77_11495.
Step 2: dUDP <=> dUTP. ATP + dUDP <=> ADP + dUTP (R02331, EC 2.7.4.6). Catalysed by nucleoside-diphosphate kinase: ndk.
Step 3: dUTP => dUMP. dUTP + H2O <=> dUMP + Diphosphate (R02100, EC 3.6.1.23). Catalysed by dUTP diphosphatase: dut (IRI77_26835).
Step 4: dUMP => dTMP. Reaction R02101 or R06613. No gene is listed for this step.
Step 5: dTMP => dTDP. ATP + dTMP <=> ADP + dTDP (R02094, EC 2.7.4.9). Catalysed by dTMP kinase: tmk (IRI77_07060).
Step 6: dTDP <=> dTTP. ATP + dTDP <=> ADP + dTTP (R02093, EC 2.7.4.6). Catalysed by nucleoside-diphosphate kinase: ndk.

Reaction sequence 4
Step 1: ADP => dADP. dADP + Thioredoxin disulfide + H2O <=> Thioredoxin + ADP (R02017, EC 1.17.4.1). Catalysed by ribonucleoside-diphosphate reductase alpha chain: IRI77_11495.
Step 2: dADP => dATP. ATP + dADP <=> ADP + dATP (R01137, EC 2.7.4.6). Catalysed by nucleoside-diphosphate kinase: ndk.
Step 3: New starting compound: GDP => dGDP. dGDP + Thioredoxin disulfide + H2O <=> GDP + Thioredoxin (R02019, EC 1.17.4.1). Catalysed by ribonucleoside-diphosphate reductase alpha chain: IRI77_11495.
Step 4: dGDP => dGTP. ATP + dGDP <=> ADP + dGTP (R01857, EC 2.7.4.6). Catalysed by nucleoside-diphosphate kinase: ndk.
Step 5: New starting compound: CDP => dCDP. dCDP + Thioredoxin disulfide + H2O <=> Thioredoxin + CDP (R02024, EC 1.17.4.1). Catalysed by ribonucleoside-diphosphate reductase alpha chain: IRI77_11495.
Step 6: dCDP <=> dCTP. ATP + dCDP <=> ADP + dCTP (R02326, EC 2.7.4.6). Catalysed by nucleoside-diphosphate kinase: ndk.
Step 7: New starting compound: UDP => dUDP. Reaction R02018 (IRI77_11495), as in step 1 of reaction sequence 3.
Step 8: dUDP <=> dUTP. Reaction R02331 (ndk), as in step 2 of reaction sequence 3.

Further reactions
(Z)-3-Ureidoacrylate peracid => (Z)-3-Peroxyaminoacrylate. (Z)-3-Ureidoacrylate peracid + H2O <=> (Z)-3-Peroxyaminoacrylate + Carbamate (R09947, EC 3.5.1.110). Catalysed by ureidoacrylate peracid hydrolase: IRI77_27815.
Uracil => UMP. UMP + Diphosphate <=> Uracil + 5-Phospho-alpha-D-ribose 1-diphosphate (R00966, EC 2.4.2.9). Catalysed by pyrimidine operon attenuation protein / uracil phosphoribosyltransferase: pyrR (IRI77_18110).
Uridine => UMP. ATP + Uridine <=> ADP + UMP (R00964, EC 2.7.1.48). Catalysed by uridine kinase: IRI77_08040.
Uracil <=> Pseudouridine 5'-phosphate. Uracil + D-Ribose 5-phosphate <=> Pseudouridine 5'-phosphate + H2O (R01055, EC 4.2.1.70). Catalysed by pseudouridylate synthase: IRI77_05305.
Uridine => UMP. UTP + Uridine <=> UDP + UMP (R00967). Catalysed by uridine kinase: IRI77_08040.
Uridine => UMP. GTP + Uridine <=> GDP + UMP (R00968, EC 2.7.1.48). Catalysed by uridine kinase: IRI77_08040.
Uridine => UMP. ITP + Uridine <=> IDP + UMP (R00970). Catalysed by uridine kinase: IRI77_08040.
Uridine <=> Uracil. Uridine + Orthophosphate <=> Uracil + alpha-D-Ribose 1-phosphate (R01876, EC 2.4.2.2). Catalysed by pyrimidine-nucleoside phosphorylase: IRI77_05915.
Uridine => UMP. dGTP + Uridine <=> dGDP + UMP (R01880). Catalysed by uridine kinase: IRI77_08040.
Uridine => UMP. dTTP + Uridine <=> dTDP + UMP (R02097). Catalysed by uridine kinase: IRI77_08040.
Uridine => UMP. dCTP + Uridine <=> dCDP + UMP (R02327). Catalysed by uridine kinase: IRI77_08040.
Uridine => UMP. dUTP + Uridine <=> dUDP + UMP (R02332). Catalysed by uridine kinase: IRI77_08040.
dUMP => dUDP. ATP + dUMP <=> ADP + dUDP (R02098, EC 2.7.4.9). Catalysed by dTMP kinase: tmk.
Deoxyuridine => dUMP. ATP + Deoxyuridine <=> ADP + dUMP (R02099, EC 2.7.1.21). Catalysed by thymidine kinase: IRI77_03970.
Deoxyuridine <=> Uracil. Deoxyuridine + Orthophosphate <=> Uracil + 2-Deoxy-D-ribose 1-phosphate (R02484, EC 2.4.2.2). Catalysed by pyrimidine-nucleoside phosphorylase: IRI77_05915.
Thymidine => dTMP. ATP + Thymidine <=> ADP + dTMP (R01567, EC 2.7.1.21). Catalysed by thymidine kinase: IRI77_03970.
Thymidine <=> Thymine + 2-Deoxy-D-ribose 1-phosphate. Thymidine + Orthophosphate <=> Thymine + 2-Deoxy-D-ribose 1-phosphate (R01570, EC 2.4.2.2). Catalysed by pyrimidine-nucleoside phosphorylase: IRI77_05915.
dTTP => dTMP. dTTP + H2O <=> dTMP + Diphosphate (R11323, EC 3.6.1.9, 3.6.1.-). Catalysed by nucleoside triphosphate diphosphatase: mazG (IRI77_32755); nucleoside triphosphate pyrophosphatase: maf (IRI77_34725).
Ureidoacrylate => Aminoacrylate + Carbamate. Ureidoacrylate + H2O <=> Aminoacrylate + Carbamate (R09980, EC 3.5.1.110). Catalysed by ureidoacrylate peracid hydrolase: IRI77_27815.
UTP => UMP. UTP + H2O <=> UMP + Diphosphate (R00662, EC 3.6.1.9, 3.6.1.-). Catalysed by nucleoside triphosphate diphosphatase: mazG; nucleoside triphosphate pyrophosphatase: maf.
CTP => CMP. CTP + H2O <=> CMP + Diphosphate (R00515, EC 3.6.1.9, 3.6.1.-). Catalysed by nucleoside triphosphate diphosphatase: mazG; nucleoside triphosphate pyrophosphatase: maf.
Cytosine <=> Cytidine. Cytidine + Orthophosphate <=> Cytosine + alpha-D-Ribose 1-phosphate (R02296, EC 2.4.2.2). Catalysed by pyrimidine-nucleoside phosphorylase: IRI77_05915.
Cytidine => CMP. ATP + Cytidine <=> ADP + CMP (R00513, EC 2.7.1.48). Catalysed by uridine kinase: IRI77_08040.
Cytidine => CMP. UTP + Cytidine <=> UDP + CMP (R00516). Catalysed by uridine kinase: IRI77_08040.
CMP <=> CDP. ATP + CMP <=> ADP + CDP (R00512, EC 2.7.4.25). Catalysed by CMP/dCMP kinase: IRI77_23175.
dCMP => dUMP. dCMP + H2O <=> dUMP + Ammonia (R01663, EC 3.5.4.12). Catalysed by dCMP deaminase: IRI77_06385.
dCMP <=> dCDP. ATP + dCMP <=> ADP + dCDP (R01665, EC 2.7.4.25). Catalysed by CMP/dCMP kinase: IRI77_23175.
2'-Deoxy-5-hydroxymethylcytidine-5'-diphosphate => 2'-Deoxy-5-hydroxymethylcytidine-5'-triphosphate. 2'-Deoxy-5-hydroxymethylcytidine-5'-diphosphate + ATP <=> 2'-Deoxy-5-hydroxymethylcytidine-5'-triphosphate + ADP (R00139, EC 2.7.4.6). Catalysed by nucleoside-diphosphate kinase: ndk.
Deoxycytidine => Deoxyuridine. Deoxycytidine + H2O <=> Deoxyuridine + Ammonia (R02485, EC 3.5.4.5). Catalysed by cytidine deaminase: IRI77_05930.
Cytidine => CMP. GTP + Cytidine <=> GDP + CMP (R00517, EC 2.7.1.48). Catalysed by uridine kinase: IRI77_08040.
Cytidine => CMP. dATP + Cytidine <=> dADP + CMP (R01548). Catalysed by uridine kinase: IRI77_08040.
Cytidine => Uridine. Cytidine + H2O <=> Uridine + Ammonia (R01878, EC 3.5.4.5). Catalysed by cytidine deaminase: IRI77_05930.
Cytidine => CMP. dGTP + Cytidine <=> dGDP + CMP (R02091). Catalysed by uridine kinase: IRI77_08040.
Cytidine => CMP. dCTP + Cytidine <=> dCDP + CMP (R02371). Catalysed by uridine kinase: IRI77_08040.
Cytidine => CMP. dUTP + Cytidine <=> dUDP + CMP (R02372). Catalysed by uridine kinase: IRI77_08040.
2',3'-Cyclic UMP => 3'-UMP. 2',3'-Cyclic UMP + H2O <=> 3'-UMP (R03538, EC 3.1.4.16). Catalysed by 2',3'-cyclic-nucleotide 2'-phosphodiesterase: IRI77_06260.
2',3'-Cyclic CMP => 3'-CMP. 2',3'-Cyclic CMP + H2O <=> 3'-CMP (R03929, EC 3.1.4.16). Catalysed by 2',3'-cyclic-nucleotide 2'-phosphodiesterase: IRI77_06260.

The pathway described above: Pyrimidine metabolism - Paludibaculum fermentans
KEGG pathway pfer00240
Class: Metabolism > Nucleotide metabolism

Modules complete in this genome
Pyrimidine ribonucleotide biosynthesis, UMP => UDP/UTP,CDP/CTP (M00052)
